Path2Models BMID000000141336: N-Glycan biosynthesis
Organism: Ricinus communis
29 reactions and 37 genes.
The model assigns no subsystems; reactions are grouped by the KEGG pathway of their KEGG reaction, so a group may be only a fragment of its pathway. Arrows are two-way because the pipeline did not curate directions.

1. Dolichyl-diphosphate phosphohydrolase (MNXR35549_i), EC 3.6.1.43
   H2O + Dolichyl diphosphate ⇌ 2 H(+) + Dolichyl phosphate + phosphate  (intracellular)
   Genes: LOC8283813 [RCOM_0819420]

2. GDPmannose:dolichyl-phosphate O-beta-D-mannosyltransferase (MNXR59218_i), EC 2.4.1.83
   H(+) + GDP-alpha-D-mannose + Dolichyl phosphate ⇌ Dolichyl phosphate D-mannose + GDP(2-)  (intracellular)
   Genes: LOC8284473 [RCOM_1470560] or LOC8273607 [RCOM_1600970]

3. MNXR36298_i, EC 2.4.1.260
   Dolichyl phosphate + MNXM9273 ⇌ Dolichyl phosphate D-mannose + MNXM9265  (intracellular)
   Genes: LOC8263298 [RCOM_0658290]

4. R06259_c (MNXR36297_i), EC 2.4.1.259
   Dolichyl phosphate + MNXM9265 ⇌ Dolichyl phosphate D-mannose + MNXM9262  (intracellular)
   Genes: LOC8282188 [RCOM_0341320]

5. R06258_c (MNXR36296_i), EC 2.4.1.258
   Dolichyl phosphate + MNXM9262 ⇌ Dolichyl phosphate D-mannose + (alpha-D-Mannosyl)4-beta-D-mannosyl-diacetylchitobiosyldiphosphodolichol  (intracellular)
   Genes: LOC8271753 [RCOM_1439850]

6. R06261_c (MNXR36299_i), EC 2.4.1.261
   Dolichyl phosphate D-mannose + MNXM9273 ⇌ (alpha-D-Mannosyl)8-beta-D-mannosyl-diacetylchitobiosyldiphosphodolichol + Dolichyl phosphate  (intracellular)
   Genes: LOC8282188 [RCOM_0341320]

7. R06262_c (MNXR36300_i), EC 2.4.1.267
   Dolichyl phosphate + MNXM9336 ⇌ (alpha-D-Mannosyl)8-beta-D-mannosyl-diacetylchitobiosyldiphosphodolichol + Dolichyl beta-D-glucosyl phosphate  (intracellular)
   Genes: LOC8261177 [RCOM_1725550]

8. UDPglucose:dolichyl-phosphate beta-D-glucosyltransferase (MNXR59215_i), EC 2.4.1.117
   UDP + Dolichyl beta-D-glucosyl phosphate ⇌ UDP-D-glucose(2-) + Dolichyl phosphate  (intracellular)
   Genes: LOC8267771 [RCOM_1207110]

9. UDP-N-acetyl-D-glucosamine:dolichyl-phosphate N-acetyl-D-glucosamine phosphotransferase (MNXR35552_i), EC 2.7.8.15
   UDP-N-acetyl-alpha-D-glucosamine(2-) + Dolichyl phosphate ⇌ UMP(2-) + N-Acetyl-D-glucosaminyldiphosphodolichol  (intracellular)
   Genes: LOC8268020 [RCOM_0255510]

10. UDP-N-acetyl-D-glucosamine:N-acetyl-D-glucosaminyl diphosphodolichol N-acetyl-D-glucosaminyltransferase (MNXR59657_i), EC 2.4.1.141
   H(+) + UDP + N,N'-Diacetylchitobiosyldiphosphodolichol ⇌ UDP-N-acetyl-alpha-D-glucosamine(2-) + N-Acetyl-D-glucosaminyldiphosphodolichol  (intracellular)
   Genes: LOC8262829 [RCOM_1358640] or LOC8285530 [RCOM_1430860]

11. MNXR59987_i, EC 2.4.1.144
   MNXM4136 + UDP-N-acetyl-alpha-D-glucosamine(2-) ⇌ MNXM13387 + UDP  (intracellular)
   Genes: LOC8283455 [RCOM_0793870] or LOC8279094 [RCOM_1064760] or LOC8270200 [RCOM_1074580]

12. MNXR59986_i, EC 2.4.1.143
   UDP + MNXM4136 ⇌ UDP-N-acetyl-alpha-D-glucosamine(2-) + MNXM7900  (intracellular)
   Genes: LOC8264003 [RCOM_0347110]

13. R05984_c (MNXR16408_i), EC 3.2.1.114
   2 H2O + MNXM9313 ⇌ 2 D-mannopyranose + MNXM7900  (intracellular)
   Genes: LOC8280600 [RCOM_0852760]

14. R05982_c (MNXR16406_i), EC 3.2.1.113
   4 H2O + MNXM6479 ⇌ 4 D-mannopyranose + MNXM9328  (intracellular)
   Genes: LOC8267577 [RCOM_0239110] or LOC8264122 [RCOM_0632950] or LOC8262666 [RCOM_1302160]

15. R05983_c (MNXR59985_i), EC 2.4.1.101
   UDP + MNXM9313 ⇌ UDP-N-acetyl-alpha-D-glucosamine(2-) + MNXM9328  (intracellular)
   Genes: LOC8281446 [RCOM_0600390]

16. CTP:dolichol O-phosphotransferase (MNXR59219_i), EC 2.7.1.108
   2 H(+) + CDP + Dolichyl phosphate ⇌ CTP(3-) + Dolichol  (intracellular)
   Genes: LOC8275212 [RCOM_0472880]

17. dolichyl-phosphate phosphohydrolase (MNXR59214_i), EC 3.1.3.51
   H2O + Dolichyl phosphate ⇌ phosphate + Dolichol  (intracellular)
   Genes: LOC8275212 [RCOM_0472880]

18. R06264_c (MNXR36302_i), EC 2.4.1.-, 2.4.1.256
   Dolichyl phosphate + MNXM9308 ⇌ Dolichyl beta-D-glucosyl phosphate + MNXM9258  (intracellular)
   Genes: LOC8258446 [RCOM_1674050]

19. R06263_c (MNXR36301_i), EC 2.4.1.265
   Dolichyl phosphate + MNXM9258 ⇌ Dolichyl beta-D-glucosyl phosphate + MNXM9336  (intracellular)
   Genes: LOC8279137 [RCOM_0534290]

20. Dolichyl-beta-D-glucosyl-phosphate dolichylphosphohydrolase (MNXR59216_i), EC 3.1.4.48
   H2O + Dolichyl beta-D-glucosyl phosphate ⇌ H(+) + D-glucopyranose + Dolichyl phosphate  (intracellular)
   Genes: LOC8267771 [RCOM_1207110]

21. MNXR16404_i, EC 3.2.1.84
   H2O + MNXM9298 ⇌ D-glucopyranose + MNXM9295  (intracellular)
   Genes: LOC8264848 [RCOM_0624110]

22. MNXR16405_i, EC 3.2.1.84
   H2O + MNXM9295 ⇌ D-glucopyranose + MNXM6479  (intracellular)
   Genes: LOC8264848 [RCOM_0624110]

23. MNXR16403_i, EC 3.2.1.106
   H2O + MNXM9288 ⇌ D-glucopyranose + MNXM9298  (intracellular)
   Genes: LOC8286815 [RCOM_1080760]

24. glycosyl transferase family 1 protein (MNXR60021_i), EC 2.4.1.131
   GDP-alpha-D-mannose + MNXM9326 ⇌ GDP(2-) + (alpha-D-Mannosyl)4-beta-D-mannosyl-diacetylchitobiosyldiphosphodolichol  (intracellular)
   Genes: LOC8265373 [RCOM_0838590]

25. GDPmannose:glycolipid 1,3-alpha-D-mannosyltransferase (MNXR59757_i), EC 2.4.1.132
   GDP(2-) + alpha-D-Mannosyl-beta-D-mannosyl-diacetylchitobiosyldiphosphodolichol ⇌ beta-D-Mannosyldiacetylchitobiosyldiphosphodolichol + GDP-alpha-D-mannose  (intracellular)
   Genes: LOC8276386 [RCOM_0611740]

26. GDPmannose:chitobiosyldiphosphodolichol beta-D-mannosyltransferase (MNXR59659_i), EC 2.4.1.142
   GDP(2-) + beta-D-Mannosyldiacetylchitobiosyldiphosphodolichol ⇌ N,N'-Diacetylchitobiosyldiphosphodolichol + GDP-alpha-D-mannose  (intracellular)
   Genes: LOC8271840 [RCOM_0104430]

27. GDP-mannose:glycolipid 1,2-alpha-D-mannosyltransferase (MNXR60020_i), EC 2.4.1.131
   GDP-alpha-D-mannose + MNXM9296 ⇌ GDP(2-) + MNXM9326  (intracellular)
   Genes: LOC8265373 [RCOM_0838590]

28. GDP-D-mannose:D-Man-alpha-(1->3)-D-Man-beta-(1->4)-D-GlcNAc-beta-(1->4)-D-GlcNAc-diphosphodolichol alpha-6-mannosyltransferase (MNXR60052_i), EC 2.4.1.257
   GDP(2-) + MNXM9296 ⇌ alpha-D-Mannosyl-beta-D-mannosyl-diacetylchitobiosyldiphosphodolichol + GDP-alpha-D-mannose  (intracellular)
   Genes: LOC8276386 [RCOM_0611740]

29. R05976_c (MNXR36248_i), EC 2.4.99.18
   Dolichyl diphosphate + MNXM9288 ⇌ Protein asparagine + MNXM9308  (intracellular)
   Genes: LOC8268310 [RCOM_1050370] or LOC8264499 [RCOM_1669180] or LOC8283873 [RCOM_0260320] or LOC8279152 [RCOM_0534850] or LOC8283805 [RCOM_0553160] or LOC8284243 [RCOM_0905660] or RCOM_0937690 or LOC8278516 [RCOM_1316620] or LOC8273648 [RCOM_1601890]